MapMan bin: Lipid metabolism > glycerolipid biosynthesis > phosphatidylethanolamine > CDP-ethanolamine pathway > serine decarboxylase
Species: Solanum lycopersicum
Database: MapMan bin assignment (PLAZA 5.0)
Identifier: 5.2.4.1.1
Parent bin: Lipid metabolism > glycerolipid biosynthesis > phosphatidylethanolamine > CDP-ethanolamine pathway

Genes assigned to this bin (1):
- LOC101262912 (serine decarboxylase)
